Pathway: Caprolactam degradation - Corallococcus macrosporus HW-1
KEGG pathway mfu00930
Organism: Corallococcus macrosporus HW-1 (Prokaryotes > Bacteria > Myxococcota > Corallococcus)
Genes are placed on KEGG's reference pathway by orthology. The organism may not use every step.
Class: Metabolism > Xenobiotics biodegradation and metabolism

Reactions
5-Carboxy-2-pentenoyl-CoA => (3S)-3-Hydroxyadipyl-CoA. 5-Carboxy-2-pentenoyl-CoA + H2O <=> (3S)-3-Hydroxyadipyl-CoA (R06942, EC 4.2.1.17). Catalysed by 3-hydroxyacyl-CoA dehydrogenase / enoyl-CoA hydratase / 3-hydroxybutyryl-CoA epimerase: LILAB_11490, fadJ (LILAB_34685).
(3S)-3-Hydroxyadipyl-CoA => 3-Oxoadipyl-CoA. (3S)-3-Hydroxyadipyl-CoA + NAD+ <=> 3-Oxoadipyl-CoA + NADH + H+ (R06941, EC 1.1.1.35). Catalysed by 3-hydroxyacyl-CoA dehydrogenase / enoyl-CoA hydratase / 3-hydroxybutyryl-CoA epimerase: LILAB_11490, fadJ.
